D-Amino acid metabolism - Geodermatophilus sp. DSM 44513
KEGG pathway geod00470
Organism: Geodermatophilus sp. DSM 44513
The steps and any description are KEGG's general ones. This genome's genes are matched to them by orthology.
Only part of this genome's gene assignments is listed here.
Class: Metabolism > Metabolism of other amino acids

[Reactions]
* LL-2,6-Diaminoheptanedioate <=> meso-2,6-Diaminoheptanedioate (R02735, EC 5.1.1.7). Catalysed by diaminopimelate epimerase: dapF (RTG05_15395).
